Organism: Taenia asiatica. Proteins placed by automatic annotation (unreviewed entries).

Member: tRNA carboxymethyluridine synthase (EC 2.3.1.311). Genes: TASK_LOCUS8609 (A0A3P6QDY6)
  uridine(34) in tRNA + acetyl-CoA + S-adenosyl-L-methionine + H2O = 5-(carboxymethyl)uridine(34) in tRNA + 5'-deoxyadenosine + L-methionine + CoA + 2 H(+) [RHEA:61020]
Other members. Genes: TASK_LOCUS42 (A0A0R3VSC1), TASK_LOCUS178 (A0A0R3VSM7), TASK_LOCUS1123 (A0A0R3VUU7), TASK_LOCUS1168 (A0A0R3VUY8), TASK_LOCUS5049 (A0A0R3W4R0), TASK_LOCUS5474 (A0A0R3W5R0), TASK_LOCUS7803 (A0A0R3WB24), TASK_LOCUS4107 (A0A158R7N5)

Pathway: 5-methoxycarbonylmethyl-2-thiouridine-tRNA biosynthesis (trna modification) in Taenia asiatica.
